Pathway: C5-Branched dibasic acid metabolism - Chitinophaga sp. MD30
KEGG pathway chim00660
Organism: Chitinophaga sp. MD30 (Prokaryotes > Bacteria > Bacteroidota > Chitinophaga)
The steps and any description are KEGG's general ones. This genome's genes are matched to them by orthology.
Class: Metabolism > Carbohydrate metabolism

Isoleucine biosynthesis, pyruvate => 2-oxobutanoate (module M00535, complete in this genome)
1. Pyruvate => (R)-2-Methylmalate. Acetyl-CoA + Pyruvate + H2O <=> (R)-2-Methylmalate + CoA (R07399, EC 2.3.3.21). Catalysed by (R)-citramalate synthase: CK934_17705.
2. (R)-2-Methylmalate <=> 2-Methylmaleate. (R)-2-Methylmalate <=> 2-Methylmaleate + H2O (R03896, EC 4.2.1.35). Catalysed by 3-isopropylmalate/(R)-2-methylmalate dehydratase large subunit: leuC (CK934_11925), leuC (CK934_17715); 3-isopropylmalate/(R)-2-methylmalate dehydratase small subunit: leuD (CK934_11935), leuD (CK934_17710).
3. 2-Methylmaleate <=> D-erythro-3-Methylmalate. 2-Methylmaleate + H2O <=> D-erythro-3-Methylmalate (R03898, EC 4.2.1.35). Catalysed by 3-isopropylmalate/(R)-2-methylmalate dehydratase large subunit: leuC; 3-isopropylmalate/(R)-2-methylmalate dehydratase small subunit: leuD.
4. D-erythro-3-Methylmalate <=> 2-Oxobutanoate. 2-Oxobutanoate + CO2 + NADH + H+ <=> D-erythro-3-Methylmalate + NAD+ (R00994, EC 1.1.1.85). Catalysed by 3-isopropylmalate dehydrogenase: leuB (CK934_11940), leuB (CK934_17700).

Further reactions
  Pyruvate => (S)-2-Acetolactate. (S)-2-Acetolactate + CO2 <=> 2 Pyruvate (R00226, EC 2.2.1.6). Catalysed by acetolactate synthase I/II/III large subunit: CK934_03510, ilvB (CK934_11400); acetolactate synthase I/III small subunit: ilvN (CK934_11405).
  (S)-2-Acetolactate => (R)-Acetoin. (S)-2-Acetolactate <=> (R)-Acetoin + CO2 (R02948, EC 4.1.1.5). Catalysed by acetolactate decarboxylase: CK934_22950.
  Itaconate <=> Itaconyl-CoA. ATP + Itaconate + CoA <=> ADP + Orthophosphate + Itaconyl-CoA (R02404, EC 6.2.1.5). Catalysed by succinyl-CoA synthetase alpha subunit: CK934_07475; succinyl-CoA synthetase beta subunit: CK934_27480.

Modules complete in this genome
  Isoleucine biosynthesis, pyruvate => 2-oxobutanoate (M00535)
